Dimethylallyl diphosphate biosynthesis in Flavobacterium suncheonense GH29-5 = DSM 17707

Class: Isoprenoid biosynthesis. Proteins placed by automatic annotation (unreviewed entries).

Other members. Genes: Q764_08690 (A0A0A2MD92)
